Fatty acid degradation - Flagellimonas maritima
KEGG pathway spon00071
Organism: Flagellimonas maritima (Prokaryotes > Bacteria > Bacteroidota > Flagellimonas)
Genes are placed on KEGG's reference pathway by orthology. The organism may not use every step.
Class: Metabolism > Lipid metabolism

[beta-Oxidation (module M00087, partly present)]
1. Palmitoyl-CoA => trans-Hexadec-2-enoyl-CoA. Palmitoyl-CoA + FAD <=> trans-Hexadec-2-enoyl-CoA + FADH2 (R01279, EC 1.3.3.6). Catalysed by acyl-CoA oxidase: HME9304_02116.
2. trans-Hexadec-2-enoyl-CoA <=> (S)-3-Hydroxyhexadecanoyl-CoA. Reaction R04738. No gene is listed for this step.
3. (S)-3-Hydroxyhexadecanoyl-CoA <=> 3-Oxopalmitoyl-CoA. (S)-3-Hydroxyhexadecanoyl-CoA + NAD+ <=> 3-Oxopalmitoyl-CoA + NADH + H+ (R04737, EC 1.1.1.35). Catalysed by 3-hydroxyacyl-CoA dehydrogenase: fadN (HME9304_00102).
4. 3-Oxopalmitoyl-CoA <=> Tetradecanoyl-CoA + Acetyl-CoA. Tetradecanoyl-CoA + Acetyl-CoA <=> CoA + 3-Oxopalmitoyl-CoA (R03991, EC 2.3.1.16). Catalysed by acetyl-CoA acyltransferase: fadA (HME9304_00104).
5. Tetradecanoyl-CoA => trans-Tetradec-2-enoyl-CoA. Tetradecanoyl-CoA + FAD <=> trans-Tetradec-2-enoyl-CoA + FADH2 (R03990, EC 1.3.3.6). Catalysed by acyl-CoA oxidase: HME9304_02116.
6. trans-Tetradec-2-enoyl-CoA <=> (S)-3-Hydroxytetradecanoyl-CoA. Reaction R04740. No gene is listed for this step.
7. (S)-3-Hydroxytetradecanoyl-CoA <=> 3-Oxotetradecanoyl-CoA. (S)-3-Hydroxytetradecanoyl-CoA + NAD+ <=> 3-Oxotetradecanoyl-CoA + NADH (R04739, EC 1.1.1.35). Catalysed by 3-hydroxyacyl-CoA dehydrogenase: fadN.
8. 3-Oxotetradecanoyl-CoA <=> Lauroyl-CoA + Acetyl-CoA. Lauroyl-CoA + Acetyl-CoA <=> CoA + 3-Oxotetradecanoyl-CoA (R03858, EC 2.3.1.16). Catalysed by acetyl-CoA acyltransferase: fadA.
9. Lauroyl-CoA => 2-trans-Dodecenoyl-CoA. Lauroyl-CoA + FAD <=> 2-trans-Dodecenoyl-CoA + FADH2 (R03857, EC 1.3.3.6). Catalysed by acyl-CoA oxidase: HME9304_02116.
10. 2-trans-Dodecenoyl-CoA <=> (S)-3-Hydroxydodecanoyl-CoA. Reaction R04170. No gene is listed for this step.
11. (S)-3-Hydroxydodecanoyl-CoA <=> 3-Oxododecanoyl-CoA. (S)-3-Hydroxydodecanoyl-CoA + NAD+ <=> 3-Oxododecanoyl-CoA + NADH + H+ (R04741, EC 1.1.1.35). Catalysed by 3-hydroxyacyl-CoA dehydrogenase: fadN.
12. 3-Oxododecanoyl-CoA <=> Decanoyl-CoA + Acetyl-CoA. Decanoyl-CoA + Acetyl-CoA <=> CoA + 3-Oxododecanoyl-CoA (R04742, EC 2.3.1.16). Catalysed by acetyl-CoA acyltransferase: fadA.
13. Decanoyl-CoA => trans-Dec-2-enoyl-CoA. Decanoyl-CoA + FAD <=> trans-Dec-2-enoyl-CoA + FADH2 (R04754, EC 1.3.3.6). Catalysed by acyl-CoA oxidase: HME9304_02116.
14. trans-Dec-2-enoyl-CoA <=> (S)-Hydroxydecanoyl-CoA. Reaction R04744. No gene is listed for this step.
15. (S)-Hydroxydecanoyl-CoA <=> 3-Oxodecanoyl-CoA. (S)-Hydroxydecanoyl-CoA + NAD+ <=> 3-Oxodecanoyl-CoA + NADH + H+ (R04743, EC 1.1.1.35). Catalysed by 3-hydroxyacyl-CoA dehydrogenase: fadN.
16. 3-Oxodecanoyl-CoA <=> Octanoyl-CoA + Acetyl-CoA. Octanoyl-CoA + Acetyl-CoA <=> CoA + 3-Oxodecanoyl-CoA (R03778, EC 2.3.1.16). Catalysed by acetyl-CoA acyltransferase: fadA.
17. Octanoyl-CoA => trans-Oct-2-enoyl-CoA. Octanoyl-CoA + FAD <=> trans-Oct-2-enoyl-CoA + FADH2 (R03777, EC 1.3.3.6). Catalysed by acyl-CoA oxidase: HME9304_02116.
18. trans-Oct-2-enoyl-CoA <=> (S)-3-Hydroxyoctanoyl-CoA. Reaction R04746. No gene is listed for this step.
19. (S)-3-Hydroxyoctanoyl-CoA <=> 3-Oxooctanoyl-CoA. (S)-3-Hydroxyoctanoyl-CoA + NAD+ <=> 3-Oxooctanoyl-CoA + NADH + H+ (R04745, EC 1.1.1.35). Catalysed by 3-hydroxyacyl-CoA dehydrogenase: fadN.
20. 3-Oxooctanoyl-CoA <=> Hexanoyl-CoA + Acetyl-CoA. Hexanoyl-CoA + Acetyl-CoA <=> CoA + 3-Oxooctanoyl-CoA (R04747, EC 2.3.1.16). Catalysed by acetyl-CoA acyltransferase: fadA.
21. Hexanoyl-CoA => trans-Hex-2-enoyl-CoA. Hexanoyl-CoA + FAD <=> trans-Hex-2-enoyl-CoA + FADH2 (R04751, EC 1.3.3.6). Catalysed by acyl-CoA oxidase: HME9304_02116.
22. trans-Hex-2-enoyl-CoA <=> (S)-Hydroxyhexanoyl-CoA. Reaction R04749. No gene is listed for this step.
23. (S)-Hydroxyhexanoyl-CoA <=> 3-Oxohexanoyl-CoA. (S)-Hydroxyhexanoyl-CoA + NAD+ <=> 3-Oxohexanoyl-CoA + NADH + H+ (R04748, EC 1.1.1.35). Catalysed by 3-hydroxyacyl-CoA dehydrogenase: fadN.
24. 3-Oxohexanoyl-CoA <=> Butanoyl-CoA + Acetyl-CoA. Acetyl-CoA + Butanoyl-CoA <=> CoA + 3-Oxohexanoyl-CoA (R01177, EC 2.3.1.16, 2.3.1.9). Catalysed by acetyl-CoA C-acetyltransferase: atoB (HME9304_02770); acetyl-CoA acyltransferase: fadA.
25. Butanoyl-CoA => Crotonoyl-CoA. Butanoyl-CoA + FAD <=> FADH2 + Crotonoyl-CoA (R01175, EC 1.3.3.6). Catalysed by acyl-CoA oxidase: HME9304_02116.
26. Crotonoyl-CoA <=> (S)-3-Hydroxybutanoyl-CoA. Reaction R03026. No gene is listed for this step.
27. (S)-3-Hydroxybutanoyl-CoA <=> Acetoacetyl-CoA. (S)-3-Hydroxybutanoyl-CoA + NAD+ <=> Acetoacetyl-CoA + NADH + H+ (R01975, EC 1.1.1.35). Catalysed by 3-hydroxyacyl-CoA dehydrogenase: fadN.
28. Acetoacetyl-CoA <=> Acetyl-CoA. 2 Acetyl-CoA <=> CoA + Acetoacetyl-CoA (R00238, EC 2.3.1.16, 2.3.1.9). Catalysed by acetyl-CoA C-acetyltransferase: atoB; acetyl-CoA acyltransferase: fadA.

[Further reactions]
* Hexadecanoic acid <=> Palmitoyl-CoA. ATP + Hexadecanoic acid + CoA <=> AMP + Palmitoyl-CoA + Diphosphate (R01280, EC 6.2.1.3). Catalysed by long-chain-fatty-acid---CoA ligase: acsL (HME9304_00100).
* Glutaryl-CoA => Crotonoyl-CoA. Glutaryl-CoA + FAD <=> FADH2 + Crotonoyl-CoA + CO2 (R02487, EC 1.3.8.6). Catalysed by glutaryl-CoA dehydrogenase: gcdH (HME9304_01980).
* Aldehyde <=> Fatty acid. Aldehyde + NAD+ + H2O <=> Fatty acid + NADH + H+ (R00631, EC 1.2.1.3). Catalysed by aldehyde dehydrogenase (NAD+): feaB (HME9304_02574).
* Fatty acid => omega-Hydroxy fatty acid. Fatty acid + Oxygen + 2 Reduced rubredoxin + 2 H+ <=> omega-Hydroxy fatty acid + 2 Oxidized rubredoxin + H2O (R01347, EC 1.14.15.3). Catalysed by alkane 1-monooxygenase: HME9304_01516.
* Reduced rubredoxin + Alkane => Primary alcohol + Oxidized rubredoxin. Alkane + 2 Reduced rubredoxin + Oxygen + 2 H+ <=> 2 Oxidized rubredoxin + Primary alcohol + H2O (R02281, EC 1.14.15.3). Catalysed by alkane 1-monooxygenase: HME9304_01516.

[Modules complete in this genome]
* beta-Oxidation, acyl-CoA synthesis (M00086)
